Receptor: RET
Organism: Sus scrofa

Ligands in cell-cell communication lists:
- ARTN: listed by ConnectomeDB2025; inferred from the human pair; PMID 30853893, 9883723
- GDF15: listed by ConnectomeDB2025; inferred from the human pair; PMID 28846099
- GDNF: listed by ConnectomeDB2025; inferred from the human pair; PMID 14514671, 8674117, 9182803
- NRTN: listed by ConnectomeDB2025; inferred from the human pair; PMID 31392261, 9182803, 9192898
- PSPN: listed by ConnectomeDB2025; inferred from the human pair; PMID 11116144